Thymidylate biosynthesis in Erysipelothrix rhusiopathiae Fujisawa

Genome GCF_000270085.1 (Erysipelotrichia); 3 of 7 orthologous groups present.

- NrdD, Anaerobic ribonucleoside-triphosphate reductase (COG1328; EC 1.1.98.6): ERH_RS00560 (WP_013852453.1, 783 aa)
  a ribonucleoside 5'-triphosphate + formate + H(+) = a 2'-deoxyribonucleoside 5'-triphosphate + CO2 + H2O
- ThyA, Thymidylate synthase (COG0207; EC 2.1.1.45): ERH_RS05040 (WP_013853044.1, 289 aa)
  dUMP + (6R)-5,10-methylene-5,6,7,8-tetrahydrofolate = 7,8-dihydrofolate + dTMP
- Tmk, Thymidylate kinase (COG0125; EC 2.7.4.9): ERH_RS08675 (WP_013853492.1, 207 aa)
  dTMP + ATP = dTDP + ADP
Not found in this genome: Dcd (COG0717), Dut (COG0756), Dut2 (COG4508), ThyX (COG1351)
